Carbohydrate-active enzymes of one genome, by CAZy family (locus or protein name [GenBank protein]).
Glycoside Hydrolases (GH) in 8 proteins; GlycosylTransferases (GT) in 21 proteins; Carbohydrate Esterases (CE) in 1 proteins; Carbohydrate-Binding Modules (CBM) in 3 proteins

GH3
  EGH11_00885 [AZG41267.1]
GH23
  EGH11_12945 [AZG43174.1]
  EGH11_06230 [AZG42147.1]
GH23+CBM50+CBM50
  EGH11_03535 [AZG41717.1]
GH102
  EGH11_12375 [AZG43418.1]
GH103
  EGH11_03630 (MltB) [AZG41733.1]
GH104
  EGH11_04675 [AZG43284.1]
GHnc
  EGH11_04570 [AZG41891.1]
GT2
  EGH11_01290 [AZG43245.1]
  EGH11_13050 [AZG43195.1]
  EGH11_08005 [AZG42400.1]
GT4
  EGH11_12590 [AZG43420.1]
  EGH11_02525 (fragment) [AZG41545.1]
  EGH11_02520 (fragment) [AZG41544.1]
  EGH11_08010 [AZG42401.1]
  EGH11_02515 (fragment) [AZG41543.1]
GT8
  EGH11_13060 [AZG43197.1]
GT9
  EGH11_11645 (WaaC) [AZG42966.1]
  EGH11_05960 (WaaF) [AZG42112.1]
GT19
  EGH11_10705 [AZG43394.1]
GT25
  EGH11_13055 [AZG43196.1]
  EGH11_13070 [AZG43198.1]
GT28
  EGH11_09055 (MurG) [AZG42565.1]
GT30
  EGH11_11535 [AZG42945.1]
GT51
  EGH11_09455 (MtgA) [AZG42630.1]
  EGH11_00680 [AZG41231.1]
GT52
  EGH11_06540 [AZG42191.1]
GT104
  EGH11_05695 (EarP) [AZG42072.1]
GT119
  EGH11_09060 [AZG42566.1]
CE11
  EGH11_12485 [AZG43097.1]
CBM50
  EGH11_11275 [AZG42910.1]
  EGH11_06345 [AZG42163.1]

Together, these records describe Neisseria gonorrhoeae FQ82.